L-methionine biosynthesis via salvage pathway in Bos indicus x Bos taurus

Class: Amino-acid biosynthesis. Proteins placed by automatic annotation (unreviewed entries).

Sub-pathway: S-methyl-5-thio-alpha-D-ribose 1-phosphate from S-methyl-5'-thioadenosine (phosphorylase route)
Step 1 of 1: S-methyl-5'-thioadenosine phosphorylase (EC 2.4.2.28). Genes: MTAP (A0A4W2D1H7)
  S-methyl-5'-thioadenosine + phosphate = 5-(methylsulfanyl)-alpha-D-ribose 1-phosphate + adenine [RHEA:11852]

Sub-pathway: L-methionine from S-methyl-5-thio-alpha-D-ribose 1-phosphate
Step 1 of 6: S-methyl-5-thioribose-1-phosphate isomerase (EC 5.3.1.23). Genes: MRI1 (A0A4W2DM50)
  5-(methylsulfanyl)-alpha-D-ribose 1-phosphate = 5-(methylsulfanyl)-D-ribulose 1-phosphate [RHEA:19989]
Step 2 of 6: methylthioribulose 1-phosphate dehydratase (EC 4.2.1.109). Genes: APIP (A0A4W2D7E5)
  5-(methylsulfanyl)-D-ribulose 1-phosphate = 5-methylsulfanyl-2,3-dioxopentyl phosphate + H2O [RHEA:15549]
Step 3 of 6: acireductone synthase (EC 3.1.3.77). Genes: ENOPH1 (A0A4W2DBI3)
  5-methylsulfanyl-2,3-dioxopentyl phosphate + H2O = 1,2-dihydroxy-5-(methylsulfanyl)pent-1-en-3-one + phosphate [RHEA:21700]
Step 5 of 6: acireductone dioxygenase (Fe(2+)-requiring) (EC 1.13.11.54); acireductone dioxygenase (Ni(2+)-requiring) (EC 1.13.11.53). Genes: ADI1 (A0A4W2D356)
  1,2-dihydroxy-5-(methylsulfanyl)pent-1-en-3-one + O2 = 4-methylsulfanyl-2-oxobutanoate + formate + 2 H(+) [RHEA:24504]
  1,2-dihydroxy-5-(methylsulfanyl)pent-1-en-3-one + O2 = 3-(methylsulfanyl)propanoate + CO + formate + 2 H(+) [RHEA:14161]
